Pathway: Exopolysaccharide biosynthesis - Capnocytophaga sp. H4358
KEGG pathway caph00543
Organism: Capnocytophaga sp. H4358 (Prokaryotes > Bacteria > Bacteroidota > Capnocytophaga)
The steps and any description are KEGG's general ones. This genome's genes are matched to them by orthology.
Class: Metabolism > Glycan biosynthesis and metabolism

Genes
CGC49_05360: undecaprenyl-phosphate alpha-N-acetylglucosaminyl 1-phosphate transferase [K02851; EC 2.7.8.33, 2.7.8.35]
CGC49_00080: MBOAT family protein [K19294]
CGC49_09800: serine acetyltransferase [K00640; EC 2.3.1.30]
